L-histidine biosynthesis in Paenibacillus bovis

Class: Amino-acid biosynthesis. Proteins placed by automatic annotation (unreviewed entries).

Sub-pathway: L-histidine from 5-phospho-alpha-D-ribose 1-diphosphate
Step 1 of 9: ATP phosphoribosyltransferase (EC 2.4.2.17). Genes: hisG (AR543_03525, A0A172ZC14)
  1-(5-phospho-beta-D-ribosyl)-ATP + diphosphate = 5-phospho-alpha-D-ribose 1-diphosphate + ATP [RHEA:18473]
Step 3 of 9: phosphoribosyl-AMP cyclohydrolase (EC 3.5.4.19); phosphoribosyl-ATP diphosphatase (EC 3.6.1.31). Genes: hisI (AR543_03555, A0A172ZLS5)
  1-(5-phospho-beta-D-ribosyl)-5'-AMP + H2O = 1-(5-phospho-beta-D-ribosyl)-5-[(5-phospho-beta-D-ribosylamino)methylideneamino]imidazole-4-carboxamide [RHEA:20049]
  1-(5-phospho-beta-D-ribosyl)-ATP + H2O = 1-(5-phospho-beta-D-ribosyl)-5'-AMP + diphosphate + H(+) [RHEA:22828]
Step 4 of 9: 1-(5-phosphoribosyl)-5-[(5-phosphoribosylamino)methylideneamino]imidazole-4-carboxamide isomerase (EC 5.3.1.16). Genes: hisA (AR543_03545, A0A172ZDG3)
  1-(5-phospho-beta-D-ribosyl)-5-[(5-phospho-beta-D-ribosylamino)methylideneamino]imidazole-4-carboxamide = 5-[(5-phospho-1-deoxy-D-ribulos-1-ylimino)methylamino]-1-(5-phospho-beta-D-ribosyl)imidazole-4-carboxamide [RHEA:15469]
Step 5 of 9: imidazole glycerol-phosphate synthase (EC 4.3.2.10). Genes: hisF (AR543_03550, A0A172ZC28)
  5-[(5-phospho-1-deoxy-D-ribulos-1-ylimino)methylamino]-1-(5-phospho-beta-D-ribosyl)imidazole-4-carboxamide + L-glutamine = D-erythro-1-(imidazol-4-yl)glycerol 3-phosphate + 5-amino-1-(5-phospho-beta-D-ribosyl)imidazole-4-carboxamide + L-glutamate + H(+) [RHEA:24793]
Step 5 of 9: imidazole glycerol-phosphate synthase (EC 4.3.2.10); glutaminase (EC 3.5.1.2). Genes: hisH (AR543_03540, A0A172ZCE0)
  5-[(5-phospho-1-deoxy-D-ribulos-1-ylimino)methylamino]-1-(5-phospho-beta-D-ribosyl)imidazole-4-carboxamide + L-glutamine = D-erythro-1-(imidazol-4-yl)glycerol 3-phosphate + 5-amino-1-(5-phospho-beta-D-ribosyl)imidazole-4-carboxamide + L-glutamate + H(+) [RHEA:24793]
  L-glutamine + H2O = L-glutamate + NH4(+) [RHEA:15889]
Step 6 of 9: imidazoleglycerol-phosphate dehydratase (EC 4.2.1.19). Genes: hisB (AR543_03535, A0A172ZC50)
  D-erythro-1-(imidazol-4-yl)glycerol 3-phosphate = 3-(imidazol-4-yl)-2-oxopropyl phosphate + H2O [RHEA:11040]
Step 7 of 9: histidinol-phosphate transaminase (EC 2.6.1.9). Genes: hisC (AR543_16480, A0A172ZIH7)
  L-histidinol phosphate + 2-oxoglutarate = 3-(imidazol-4-yl)-2-oxopropyl phosphate + L-glutamate [RHEA:23744]
Step 8 of 9: histidinol-phosphatase (EC 3.1.3.15). Genes: AR543_03560 (A0A172ZCW1), AR543_20500 (A0A172ZKJ5)
  L-histidinol phosphate + H2O = L-histidinol + phosphate [RHEA:14465]
Step 9 of 9: histidinol dehydrogenase (EC 1.1.1.23). Genes: hisD (AR543_03530, A0A172ZD57)
  L-histidinol + 2 NAD(+) + H2O = L-histidine + 2 NADH + 3 H(+) [RHEA:20641]

Not placed at a step:
Other members. Genes: hisZ (AR543_03520, A0A172ZC10)
